A KEGG organism pathway
Organism: Terriglobus saanensis (Prokaryotes > Bacteria > Acidobacteriota > Terriglobus)
Projected from a reference pathway through KEGG orthologs, so not all of it need apply to this organism.

## Reactions
* 1-Hydroxymethylnaphthalene => 1-Naphthaldehyde. 1-Hydroxymethylnaphthalene + NAD+ <=> 1-Naphthaldehyde + NADH + H+ (R06917, EC 1.1.1.1). Catalysed by alcohol dehydrogenase, propanol-preferring: AciPR4_1211.
* (2-Naphthyl)methanol => 2-Naphthaldehyde. (2-Naphthyl)methanol + NAD+ <=> 2-Naphthaldehyde + NADH + H+ (R06927, EC 1.1.1.1). Catalysed by alcohol dehydrogenase, propanol-preferring: AciPR4_1211.

The pathway described above: Naphthalene degradation - Terriglobus saanensis
KEGG pathway tsa00626
Class: Metabolism > Xenobiotics biodegradation and metabolism
